1-deoxy-D-xylulose 5-phosphate biosynthesis in Veronia pacifica

Class: Metabolic intermediate biosynthesis. Proteins placed by automatic annotation (unreviewed entries).

Sub-pathway: 1-deoxy-D-xylulose 5-phosphate from D-glyceraldehyde 3-phosphate and pyruvate
Step 1 of 1: 1-deoxy-D-xylulose-5-phosphate synthase (EC 2.2.1.7). Genes: dxs (A8L45_13530, A0A1C3EGF7)
  D-glyceraldehyde 3-phosphate + pyruvate + H(+) = 1-deoxy-D-xylulose 5-phosphate + CO2 [RHEA:12605]
